# Cytoskeleton organisation > microtubular network > microtubule Tubulin heterodimer formation > gamma-Tubulin Ring Complex (gamma-TuRC) > component GCP6

Organism: Schrenkiella parvula
Source: MapMan bin assignment (PLAZA 5.0)

Genes assigned to this bin (1):
- Sp5g17550

Identifier: 20.1.2.1.6
Parent bin: Cytoskeleton organisation > microtubular network > microtubule Tubulin heterodimer formation > gamma-Tubulin Ring Complex (gamma-TuRC)
